Organism: Glycine max
Source: MapMan bin assignment (PLAZA 5.0)

Genes assigned to this bin (2):
- LOC100305469 (uncharacterized LOC100305469)
- LOC100500408 (uncharacterized LOC100500408)

MapMan bin: Protein biosynthesis > organelle machinery > plastidial ribosome > plastidial ribosome-associated proteins > ribosome biogenesis factor (CRASS)
Identifier: 17.7.2.3.3
Parent bin: Protein biosynthesis > organelle machinery > plastidial ribosome > plastidial ribosome-associated proteins
